NAD biosynthesis in Actinomyces naeslundii FDAARGOS 1037

Genome GCF_016127855.1 (Actinomycetota); 4 of 9 orthologous groups present.

- PncB, Nicotinate phosphoribosyltransferase (COG1488; EC 6.3.4.21): I6H94_RS11490 (WP_003783197.1, 472 aa)
  5-phospho-alpha-D-ribose 1-diphosphate + nicotinate + ATP + H2O = nicotinate beta-D-ribonucleotide + ADP + phosphate + diphosphate
- NadD, Nicotinate mononucleotide adenylyltransferase (COG1057; EC 2.7.7.18): I6H94_RS10860 (WP_003781257.1, 227 aa)
  nicotinate beta-D-ribonucleotide + ATP + H(+) = deamido-NAD(+) + diphosphate
- NadE, NAD+ synthase (COG0171; EC 6.3.1.5): I6H94_RS07730 (WP_003781619.1, 740 aa)
  deamido-NAD(+) + NH4(+) + ATP = AMP + diphosphate + NAD(+) + H(+)
- PncC, Nicotinamide mononucleotide deamidase (COG1546; EC 3.5.1.42): I6H94_RS11270 (WP_003783087.1, 185 aa)
  beta-nicotinamide D-ribonucleotide + H2O = nicotinate beta-D-ribonucleotide + NH4(+)
Not found in this genome: NadB (COG0029), NadA (COG0379), NadC (COG0157), NadR (COG1056), NadR3 (COG3172)
